mBDNF and proBDNF regulation of GABA neurotransmission
Organism: Pan troglodytes. WikiPathways WP4829.
This pathway was inferred from Homo sapiens pathway WP4829.gpml (WP4829_r137901) with a 97.0% conversion rate.
Classified as: epilepsy; brain-derived neurotrophic factor signaling pathway; neuron

This pathway depicts the regulation of GABA receptor surface expression of BDNF signaling. 
BDNF can be secreted in both a mature form (mBDNF) and a precursor form (proBDNF), both of which modulate GABA synaptic transmission in neurons. 

mBDNF activates TrkB receptors leading to an inhibition of GABAAR endocytosis and a consequent increase in cell surface expression of these receptors through the PI 3-kinase and the PKC signaling pathway. In addition, BDNF/TrkB signaling regulates GABAAR and KCC2 at the transcriptional level through the Shc, PLCg and MAP/ERK pathways. 
proBDNF activates NGFR, which decreases GABAARs cell surface expression through the RhoA/ROCK/PTEN pathway, through dephosphorylation of GABAAR followed by endocytosis and degradation of internalized receptors. proBNDF/NGFR signaling also leads to the transcriptional repression of GABAAR synthesis through JAK2/STAT3/CREM. The proBDNF/NGFR signaling also decreases KCC2 expression.


This pathway is based on figure 1 from Porcher et al.

Steps of the pathway:
- BDNF binds NTRK2 [neuron]
- NTRK2 [neuron] leads to SLC12A5 [neuron] (dashed line)
- NTRK2 [neuron] leads to PKC [neuron]
- NTRK2 [neuron] leads to PLCG1 [neuron]
- NTRK2 [neuron] leads to SHC1 [neuron]
- NTRK2 [neuron] leads to [MAPK] [neuron]
- PKC [neuron] leads to PIK3CA:PIK3CB:PIK3R1:PIK3R2:PIK3R3:PIK3CG complex
- PIK3CA:PIK3CB:PIK3R1:PIK3R2:PIK3R3:PIK3CG complex leads to GABRA1:AP2A1:AP2A2:AP2B1:GABRA2:GABRA3:GABRA4:GABRA5:GABRA6:GABRB1:GABRB2:GABRB3:GABRG1:GABRG2:GABRG3:GABRD:GABRE:GABRP:GABRQ complex
- PLCG1 [neuron] leads to CREB1 [nucleus]
- CREB1 [nucleus] leads to GABA gene expression [nucleus]
- SHC1 [neuron] leads to CREB1 [nucleus]
- [MAPK] [neuron] leads to CREB1 [nucleus]
- BDNF binds NGFR [neuron]
- NGFR [neuron] leads to SLC12A5 [neuron] (dashed line)
- NGFR [neuron] leads to JAK2 [neuron]
- NGFR [neuron] leads to (RHOA, ROCK1)
- SLC12A5 [neuron] leads to SLC12A5 [neuron]
- JAK2 [neuron] leads to STAT3 [neuron]
- STAT3 [neuron] leads to CREM [nucleus]
- CREM [nucleus] inhibits GABA gene expression [nucleus]
- (RHOA, ROCK1) leads to PTEN [neuron]
- PTEN [neuron] inhibits PIK3CA:PIK3CB:PIK3R1:PIK3R2:PIK3R3:PIK3CG complex

Gene products (38): GABRA1, PLCG1, BDNF, RHOA, AP2A1, CREM, CREB1, STAT3, SLC12A5, NTRK2, NGFR, PTEN, PIK3CA, PIK3CB, PIK3R1, PIK3R2, PIK3R3, PIK3CG, AP2A2, AP2B1, ROCK1, JAK2, SHC1, GABRA2, GABRA3, GABRA4, GABRA5, GABRA6, GABRB1, GABRB2, GABRB3, GABRG1, GABRG2, GABRG3, GABRD, GABRE, GABRP, GABRQ

Linked pathways: MAPK
Diagram labels: Endocytosis?; Neuron; Nucleus
Notes on components:
- JAK2: CAV2; caveolin 2
References:
- Kittler JT et al. (2000) Constitutive endocytosis of GABAA receptors by an association with the adaptin AP2 complex modulates inhibitory synaptic currents in hippocampal neurons. J Neurosci. PMID 11050117
- Porcher C et al. (2018) Mechanism of BDNF Modulation in GABAergic Synaptic Transmission in Healthy and Disease Brains. Front Cell Neurosci. PMID 30210299